L-isoleucine biosynthesis in Rhodovulum euryhalinum

Class: Amino-acid biosynthesis. Proteins placed by automatic annotation (unreviewed entries).

Sub-pathway: 2-oxobutanoate from L-threonine
Step 1 of 1: threonine ammonia-lyase (EC 4.3.1.19). Genes: ilvA (EV655_102213, A0A4R2KTE1)
  L-threonine = 2-oxobutanoate + NH4(+) [RHEA:22108]

Sub-pathway: 2-oxobutanoate from pyruvate
Step 1 of 3: (R)-citramalate synthase (EC 2.3.3.21). Genes: EV655_104122 (A0A4R2L0A3)
  pyruvate + acetyl-CoA + H2O = (3R)-citramalate + CoA + H(+) [RHEA:19045]

Sub-pathway: L-isoleucine from 2-oxobutanoate
Step 1 of 4: acetolactate synthase (EC 2.2.1.6). Genes: EV655_104145 (A0A4R2KJ63), EV655_104143 (A0A4R2L0C4)
  2 pyruvate + H(+) = (2S)-2-acetolactate + CO2 [RHEA:25249]
Step 2 of 4: ketol-acid reductoisomerase (NADP(+)) (EC 1.1.1.86); ketol-acid reductoisomerase [NAD(P)(+)] (EC 1.1.1.383). Genes: ilvC (EV655_10384, A0A4R2L1F3)
  (2R)-2,3-dihydroxy-3-methylbutanoate + NADP(+) = (2S)-2-acetolactate + NADPH + H(+) [RHEA:22068]
  (2R,3R)-2,3-dihydroxy-3-methylpentanoate + NADP(+) = (S)-2-ethyl-2-hydroxy-3-oxobutanoate + NADPH + H(+) [RHEA:13493]
Step 3 of 4: dihydroxy-acid dehydratase (EC 4.2.1.9). Genes: ilvD (EV655_102283, A0A4R2KTL0)
  (2R)-2,3-dihydroxy-3-methylbutanoate = 3-methyl-2-oxobutanoate + H2O [RHEA:24809]
  (2R,3R)-2,3-dihydroxy-3-methylpentanoate = (S)-3-methyl-2-oxopentanoate + H2O [RHEA:27694]
Step 4 of 4: branched-chain-amino-acid transaminase (EC 2.6.1.42). Genes: ilvE (EV655_11246, A0A4R2KHF4)
  L-valine + 2-oxoglutarate = 3-methyl-2-oxobutanoate + L-glutamate [RHEA:24813]
  L-isoleucine + 2-oxoglutarate = (S)-3-methyl-2-oxopentanoate + L-glutamate [RHEA:24801]
  L-leucine + 2-oxoglutarate = 4-methyl-2-oxopentanoate + L-glutamate [RHEA:18321]
